DNA replication in Streptomyces formicae

Class: Genetic information processing. Proteins placed by automatic annotation (unreviewed entries).

Member: ribonucleoside-diphosphate reductase (EC 1.17.4.1). Genes: KY5_5351c (A0A291QF80), KY5_5350c (A0A291QFN3)
  a 2'-deoxyribonucleoside 5'-diphosphate + [thioredoxin]-disulfide + H2O = a ribonucleoside 5'-diphosphate + [thioredoxin]-dithiol [RHEA:23252]
